One subsystem of Gut microbiome atlas model msp_1350, a genome-scale metabolic model of unclassified Prevotella (metagenomic species pangenome msp_1350): 5 reactions.
The model file names no subsystems; reactions are grouped by the subsystem or pathway that their identifiers have in BiGG, VMH, KEGG or MetaCyc, so a group may be only a fragment of its pathway.

- 2-Oxoglutarate + L-Phenylalanine ⇌ L-Glutamate + Phenylpyruvate in the cytosol. L-Phenylalanine:2-oxoglutarate aminotransferase (EC 2.6.1.1, 2.6.1.1, 2.6.1.9, 2.6.1.5, 2.6.1.57, 2.6.1.58, 2.6.1.9), no gene assigned.
- S-Adenosyl-L-methionine + Caffeoyl-CoA → S-Adenosyl-homocysteine + H+ + Feruloyl-CoA in the cytosol. S-Adenosyl-L-methionine:caffeoyl-CoA 3-O-methyltransferase (EC 2.1.1.104), no gene assigned.
- NADH + H+ + (E)-Cinnamate → NAD + Phenylpropanoate in the cytosol. Phenylpropanoate:NAD+ delta2-oxidoreductase (EC 1.3.1.31), no gene assigned.
- H2O + H+ + 2-Phenylacetamide ⇌ NH3 + PACT in the cytosol. 2-phenylacetamide amidohydrolase (EC 3.5.1.4), no gene assigned.
- ATP + CoA + PACT → PPi + AMP + Phenylacetyl-CoA in the cytosol. Phenylacetate:CoA ligase (EC 6.2.1.30), no gene assigned.

Subsystem: Phenylalanine metabolism